cis-vaccenate biosynthesis

Organism: Zea mays
Source: CornCyc table of 20230103 (computationally predicted pathway/genome database)

Identifier: PWY-5973
Synonyms: cis vaccenic acid acid biosynthesis
Pathway class: Unsaturated Fatty Acid Biosynthesis
Linked pathways: a palmitoleoyl-[acp] -> palmitoleate biosynthesis I (from (5Z)-dodec-5-enoate); a cis-vaccenoyl-[acp] -> CDP-diacylglycerol biosynthesis II
Evidence in the reference record: experimental

Summary (from the reference record of this pathway):
The only unsaturated fatty acids found in Escherichia coli, palmitoleate and cis-vaccenate, comprise about one-half the fatty acid content of the organism. The proportion of unsaturated fatty acids is known to increase in Escherichia coli with lower growth temperature, a phenomenon found in most organisms that provides a mechanism for adjusting the lipid phase transition of the membrane phospholipids to differing temperatures. β-ketoacyl-ACP synthase II is the only enzyme that can catalyze the conversion of palmitoleate to cis-vaccenate, and is believed to play a major role in the thermal regulation of fatty acid composition of the membrane phospholipids of Escherichia coli [PMID 6988423]. β-ketoacyl-ACP synthase II is one of three β-ketoacyl-ACP synthases (KAS) in Escherichia coli: β-ketoacyl-ACP synthase I, β-ketoacyl-ACP synthase II and β-ketoacyl-ACP synthase III, encoded by fabB, fabF and fabH, respectively. It has been shown that β-ketoacyl-ACP synthase II is more active at low temperatures (relative to the overall rate of fatty acid synthesis) than at high temperatures [PMID 7002930]. This relative increase results in the production of cis-vaccenate rather than palmitoleate. Furthermore, because the former (but not the later) can be incorporated into both positions of sn-glycerol 3-phosphate, the synthesis of diunsaturated phospholipids occurs and the thermotrophic phase transition of the membrane phospholipids is lowered [PMID 6988423]. Some plant species such as Asclepias syriaca and Dolichandra unguis-cati (Doxantha unguis-cati L.) produce relatively high levels of palmitoleate and cis-vaccenate in their seed oils. The plastidal synthesis of cis-vaccenate from palmitoleate via KASII is thought to be similar to that of the Escherichia coli pathway (in [PMID 20943853]). KAS II enzymes (EC 2.3.1.179) have been characterized in Brassica napus [PMID 11442062] and Spinacia oleracea [PMID 6756317], and a NADH-dependent enoyl-ACP reductase (EC 1.3.1.9) has been characterized in these and several other plant species [PMID 6756317, 1912503, 7075600, 7125663].

Reaction steps:
1. a palmitoleoyl-[acp] + a malonyl-[acp] + H+ => an (11Z)-3-oxooctadec-11-enoyl-[acp] + CO2 + a soluble [acyl-carrier protein] (EC 2.3.1.179; 2.3.1.179-RXN)
   enzyme: 3-oxo-cis-vaccenoyl-[acp] synthase, encoded by Zm00001eb109290, Zm00001eb327480, Zm00001eb392890
2. an (11Z)-3-oxooctadec-11-enoyl-[acp] + NADPH + H+ => a (3R,11Z)-3-hydroxyoctadec-11-enoyl-[acp] + NADP+ (EC 1.1.1.100; RXN-9556)
   enzyme: 3-oxoacyl-[acyl-carrier-protein] reductase, encoded by Zm00001eb420880, Zm00001eb387330, Zm00001eb378920, Zm00001eb243890, Zm00001eb241560, Zm00001eb086000, Zm00001eb035040
3. a (3R,11Z)-3-hydroxyoctadec-11-enoyl-[acp] => a (2E,11Z)-octadeca-2,11-dienoyl-[acp] + H2O (EC 4.2.1.59; RXN-9557)
   enzyme: 3-hydroxyacyl-[acyl-carrier-protein] dehydratase, encoded by Zm00001eb348600, Zm00001eb281830, Zm00001eb170970
4. a (2E,11Z)-octadeca-2,11-dienoyl-[acp] + NADH + H+ => a cis-vaccenoyl-[acp] + NAD+ (EC 1.3.1.9; RXN-9558)
   enzyme: enoyl-[acyl-carrier-protein] reductase (NADH), encoded by Zm00001eb308620, Zm00001eb176310, Zm00001eb051650, Zm00001eb033580, Zm00001eb028240, Zm00001eb026260
5. a cis-vaccenoyl-[acp] + H2O => cis-vaccenate + a soluble [acyl-carrier protein] + H+ (EC 3.1.2.14; RXN-9555; location: periplasm (sensu Gram-negative Bacteria), cytosol)
   enzyme: oleoyl-[acyl-carrier-protein] hydrolase, encoded by Zm00001eb317680, Zm00001eb249670, Zm00001eb249640, Zm00001eb149570, Zm00001eb102360, Zm00001eb074540

Genes (25): Zm00001eb109290, Zm00001eb327480, Zm00001eb392890, Zm00001eb420880, Zm00001eb387330, Zm00001eb378920, Zm00001eb243890, Zm00001eb241560, Zm00001eb086000, Zm00001eb035040, Zm00001eb348600, Zm00001eb281830, Zm00001eb170970, Zm00001eb308620, Zm00001eb176310, Zm00001eb051650, Zm00001eb033580, Zm00001eb028240, Zm00001eb026260, Zm00001eb317680, Zm00001eb249670, Zm00001eb249640, Zm00001eb149570, Zm00001eb102360, Zm00001eb074540
